# RNA biosynthesis > RNA polymerase II-dependent transcription > transcription co-activation > SAGA complex > HAT histone acetyltransferase module > component ADA3

Organism: Citrus clementina
Source: MapMan bin assignment (PLAZA 5.0)

Genes assigned to this bin (3):
- LOC18034344 (uncharacterized LOC18034344)
- LOC18051308 (uncharacterized LOC18051308)
- LOC18056079 (uncharacterized LOC18056079)

Identifier: 15.3.4.3.1.3
Parent bin: RNA biosynthesis > RNA polymerase II-dependent transcription > transcription co-activation > SAGA complex > HAT histone acetyltransferase module
